Protein modification > targeting peptide maturation > endomembrane system > SPC endoplasmic signal peptidase complex
Sequoiadendron giganteum, MapMan bin assignment (PLAZA 5.0)

Identifier: 18.11.1.1
Parent bin: Protein modification > targeting peptide maturation > endomembrane system
Child terms with annotated genes: Protein modification > targeting peptide maturation > endomembrane system > SPC endoplasmic signal peptidase complex > catalytic component SEC11 (2); Protein modification > targeting peptide maturation > endomembrane system > SPC endoplasmic signal peptidase complex > component SPCs1 (3); Protein modification > targeting peptide maturation > endomembrane system > SPC endoplasmic signal peptidase complex > component SPCs2 (1); Protein modification > targeting peptide maturation > endomembrane system > SPC endoplasmic signal peptidase complex > component SPCs3 (2)

Protein modification > targeting peptide maturation > endomembrane system > SPC endoplasmic signal peptidase complex > catalytic component SEC11 (2):
SEGI_33352, SEGI_23525

Protein modification > targeting peptide maturation > endomembrane system > SPC endoplasmic signal peptidase complex > component SPCs1 (3):
SEGI_28711, SEGI_16803, SEGI_01546

Protein modification > targeting peptide maturation > endomembrane system > SPC endoplasmic signal peptidase complex > component SPCs2 (1):
SEGI_14870

Protein modification > targeting peptide maturation > endomembrane system > SPC endoplasmic signal peptidase complex > component SPCs3 (2):
SEGI_05018 SEGI_22558
